MapMan bin: RNA biosynthesis > RNA polymerase II-dependent transcription > transcription elongation > SPT4-SPT5 transcription elongation complex > component SPT4
Species: Medicago truncatula
Database: MapMan bin assignment (PLAZA 5.0)
Identifier: 15.3.5.3.1
Parent bin: RNA biosynthesis > RNA polymerase II-dependent transcription > transcription elongation > SPT4-SPT5 transcription elongation complex

Genes assigned to this bin (2):
- Medtr3g092730
- Medtr3g092770
